# Protein translocation > peroxisome > importomer translocation system

Organism: Chenopodium quinoa
Source: MapMan bin assignment (MapMan store resource 546)

Protein translocation > peroxisome > importomer translocation system > cargo-receptor system (6):
aur62015144-ra aur62017603-ra aur62017764-ra aur62017765-ra aur62034161-ra aur62043123-ra

Protein translocation > peroxisome > importomer translocation system > cargo-receptor docking complex (4):
- aur62023822-ra
- aur62030967-ra
- aur62008214-ra
- aur62002363-ra

Protein translocation > peroxisome > importomer translocation system > receptor monoubiquitination system (6):
aur62004828-ra, aur62025059-ra, aur62036615-ra, aur62037141-ra, aur62039499-ra, aur62040914-ra

Protein translocation > peroxisome > importomer translocation system > receptor polyubiquitination system (4):
aur62011685-ra aur62020581-ra aur62016511-ra aur62009089-ra

Protein translocation > peroxisome > importomer translocation system > receptor export system (6):
- aur62002223-ra
- aur62014846-ra
- aur62015436-ra
- aur62017042-ra
- aur62024782-ra
- aur62032439-ra

Identifier: 23.4.1
Parent bin: Protein translocation > peroxisome
Child terms with annotated genes: Protein translocation > peroxisome > importomer translocation system > cargo-receptor system (6); Protein translocation > peroxisome > importomer translocation system > cargo-receptor docking complex (4); Protein translocation > peroxisome > importomer translocation system > receptor monoubiquitination system (6); Protein translocation > peroxisome > importomer translocation system > receptor polyubiquitination system (4); Protein translocation > peroxisome > importomer translocation system > receptor export system (6)
